A KEGG organism pathway
Organism: Fusarium pseudograminearum (Eukaryotes > Fungi > Ascomycetes > Sordariomycetes)
Projected from a reference pathway through KEGG orthologs, so not all of it need apply to this organism.

Reaction sequence 1
Step 1: Pyruvate => (S)-2-Acetolactate. (S)-2-Acetolactate + CO2 <=> 2 Pyruvate (R00226, EC 2.2.1.6). Catalysed by acetolactate synthase I/II/III large subunit: FPSE_09041; acetolactate synthase I/III small subunit: FPSE_00996.
Step 2: (S)-2-Acetolactate <=> 3-Hydroxy-3-methyl-2-oxobutanoic acid (R05071, EC 1.1.1.86). Catalysed by ketol-acid reductoisomerase: FPSE_02610.
Step 3: 3-Hydroxy-3-methyl-2-oxobutanoic acid <=> (R)-2,3-Dihydroxy-3-methylbutanoate. (R)-2,3-Dihydroxy-3-methylbutanoate + NADP+ <=> 3-Hydroxy-3-methyl-2-oxobutanoic acid + NADPH + H+ (R04440, EC 1.1.1.86). Catalysed by ketol-acid reductoisomerase: FPSE_02610.
* Alternative to steps 2-3: (S)-2-Acetolactate => (R)-2,3-Dihydroxy-3-methylbutanoate. (R)-2,3-Dihydroxy-3-methylbutanoate + NADP+ <=> (S)-2-Acetolactate + NADPH + H+ (R04439, EC 1.1.1.86). Catalysed by ketol-acid reductoisomerase: FPSE_02610.
Step 4: (R)-2,3-Dihydroxy-3-methylbutanoate => 3-Methyl-2-oxobutanoic acid. (R)-2,3-Dihydroxy-3-methylbutanoate <=> 3-Methyl-2-oxobutanoic acid + H2O (R04441, EC 4.2.1.9). Catalysed by dihydroxy-acid dehydratase: FPSE_05147, FPSE_06490.
Step 5: 3-Methyl-2-oxobutanoic acid => L-Valine. L-Valine + 2-Oxoglutarate <=> 3-Methyl-2-oxobutanoic acid + L-Glutamate (R01214, EC 2.6.1.42). Catalysed by branched-chain amino acid aminotransferase: FPSE_06298, FPSE_07804, FPSE_07820, FPSE_10075, FPSE_10736, FPSE_10806.
Step 6: New starting compound: 2-Oxobutanoate => (S)-2-Aceto-2-hydroxybutanoate. Pyruvate + 2-Oxobutanoate <=> (S)-2-Aceto-2-hydroxybutanoate + CO2 (R08648, EC 2.2.1.6). Catalysed by acetolactate synthase I/II/III large subunit: FPSE_09041; acetolactate synthase I/III small subunit: FPSE_00996.
Step 7: (S)-2-Aceto-2-hydroxybutanoate <=> (R)-3-Hydroxy-3-methyl-2-oxopentanoate (R05069, EC 1.1.1.86). Catalysed by ketol-acid reductoisomerase: FPSE_02610.
Step 8: (R)-3-Hydroxy-3-methyl-2-oxopentanoate <=> (R)-2,3-Dihydroxy-3-methylpentanoate. (R)-2,3-Dihydroxy-3-methylpentanoate + NADP+ <=> (R)-3-Hydroxy-3-methyl-2-oxopentanoate + NADPH + H+ (R05068, EC 1.1.1.86). Catalysed by ketol-acid reductoisomerase: FPSE_02610.
Step 9: (R)-2,3-Dihydroxy-3-methylpentanoate => (S)-3-Methyl-2-oxopentanoic acid. (R)-2,3-Dihydroxy-3-methylpentanoate <=> (S)-3-Methyl-2-oxopentanoic acid + H2O (R05070, EC 4.2.1.9). Catalysed by dihydroxy-acid dehydratase: FPSE_05147, FPSE_06490.
Step 10: (S)-3-Methyl-2-oxopentanoic acid => L-Isoleucine. L-Isoleucine + 2-Oxoglutarate <=> (S)-3-Methyl-2-oxopentanoic acid + L-Glutamate (R02199, EC 2.6.1.42). Catalysed by branched-chain amino acid aminotransferase: FPSE_06298, FPSE_07804, FPSE_07820, FPSE_10075, FPSE_10736, FPSE_10806.

Reaction sequence 2
Step 1: 3-Methyl-2-oxobutanoic acid + Acetyl-CoA => alpha-Isopropylmalate. alpha-Isopropylmalate + CoA <=> Acetyl-CoA + 3-Methyl-2-oxobutanoic acid + H2O (R01213, EC 2.3.3.13). Catalysed by 2-isopropylmalate synthase: FPSE_01616.
Step 2: alpha-Isopropylmalate <=> (2R,3S)-3-Isopropylmalate. alpha-Isopropylmalate <=> 2-Isopropylmaleate + H2O (R03968, EC 4.2.1.33). Catalysed by 3-isopropylmalate dehydratase: FPSE_05867. Then: (2R,3S)-3-Isopropylmalate <=> 2-Isopropylmaleate + H2O (R04001, EC 4.2.1.33). Catalysed by 3-isopropylmalate dehydratase: FPSE_05867.
Step 3: (2R,3S)-3-Isopropylmalate => 4-Methyl-2-oxopentanoate. (2R,3S)-3-Isopropylmalate + NAD+ <=> (2S)-2-Isopropyl-3-oxosuccinate + NADH + H+ (R04426, EC 1.1.1.85). Catalysed by 3-isopropylmalate dehydrogenase: FPSE_01571, FPSE_05698. Then: 4-Methyl-2-oxopentanoate + CO2 <=> (2S)-2-Isopropyl-3-oxosuccinate (R01652). Non-enzymatic.

Further reactions
* L-Threonine => 2-Oxobutanoate. L-Threonine <=> 2-Oxobutanoate + Ammonia (R00996, EC 4.3.1.19). Catalysed by threonine dehydratase: FPSE_02077, FPSE_02611, FPSE_08771; L-serine/L-threonine ammonia-lyase: FPSE_11218.
* D-erythro-3-Methylmalate => 2-Oxobutanoate. 2-Oxobutanoate + CO2 + NADH + H+ <=> D-erythro-3-Methylmalate + NAD+ (R00994, EC 1.1.1.85). Catalysed by 3-isopropylmalate dehydrogenase: FPSE_01571, FPSE_05698.
* L-Leucine <=> 4-Methyl-2-oxopentanoate. L-Leucine + 2-Oxoglutarate <=> 4-Methyl-2-oxopentanoate + L-Glutamate (R01090, EC 2.6.1.42). Catalysed by branched-chain amino acid aminotransferase: FPSE_06298, FPSE_07804, FPSE_07820, FPSE_10075, FPSE_10736, FPSE_10806.

The pathway described above: Valine, leucine and isoleucine biosynthesis - Fusarium pseudograminearum
KEGG pathway fpu00290
Class: Metabolism > Amino acid metabolism

Modules complete in this genome
* Valine/isoleucine biosynthesis, pyruvate => valine / 2-oxobutanoate => isoleucine (M00019)
* Isoleucine biosynthesis, threonine => 2-oxobutanoate => isoleucine (M00570)
* Leucine biosynthesis, 2-oxoisovalerate => 2-oxoisocaproate (M00432)
